EMBL GEMs Aquimarina spongiae DSM 22623: Galactose metabolism
Organism: Aquimarina spongiae DSM 22623
6 reactions and 3 genes.
The model file names no subsystems; reactions are grouped by the subsystem or pathway that their identifiers have in BiGG, VMH, KEGG or MetaCyc, so a group may be only a fragment of its pathway.

reaction | equation | compartment | EC | gene rule | PMID
6-phospho-beta-galactosidase | H2O + Lactose-6-phosphate -> D-Glucose + D-Galactose 6-phosphate | cytosol | - | WP_073315490.1 | -
Galactose-6-phosphate isomerase | D-Galactose 6-phosphate <-> D-Tagatose 6-phosphate | cytosol | - | - | -
Galactose 1 phosphate uridylyltransferase | Alpha-D-Galactose 1-phosphate + H+ + UTP <-> Diphosphate + UDPgalactose | cytosol | 2.7.7.64 | WP_073317064.1 | -
Raffinose galactohydrolase | H2O + Raffinose -> D-Galactose + Sucrose | cytosol | 3.2.1.22 | WP_073319476.1 | -
Beta-glucuronidase (tryptophanyl) | H2O + Tryptophanyl-beta-D-glucuronide -> D-Glucuronate + H+ + L-Tryptophan | cytosol | - | - | -
Glucuronosyltransferase (tryptophanyl) | L-Tryptophan + UDP-D-glucuronate <-> UDP + Tryptophanyl-beta-D-glucuronide | cytosol | - | - | -